Lipoprotein biosynthesis (signal peptide cleavage) in Gandjariella thermophila

Class: Protein modification. Proteins placed by automatic annotation (unreviewed entries).

Other members. Genes: lspA (GTS_44300, A0A4D4JFY5)
